MapMan bin: Solute transport > carrier-mediated transport > DMT superfamily > NST-TPT group > phosphometabolite transporter (KVAG)
Species: Elaeis guineensis
Database: MapMan bin assignment (PLAZA 5.0)
Identifier: 24.2.1.1.2
Parent bin: Solute transport > carrier-mediated transport > DMT superfamily > NST-TPT group

Genes assigned to this bin (1):
- p5.00_sc00051_p0028
